UMP biosynthesis via salvage pathway in Taylorella asinigenitalis MCE3

Class: Pyrimidine metabolism. Proteins placed by automatic annotation (unreviewed entries).

Sub-pathway: UMP from uracil
Step 1 of 1: uracil phosphoribosyltransferase (EC 2.4.2.9). Genes: upp (TASI_1336, G4QCB0)
  UMP + diphosphate = 5-phospho-alpha-D-ribose 1-diphosphate + uracil [RHEA:13017]
